Glycine N-Methyltransferase Deficiency (SMP0120487, PW121741)

Organism: Mus musculus
Category: Metabolite Pathway / Disease

Summary
Glycine N-methyltransferase deficiency, also called GNMT deficiency, is an autosomal recessive disorder of methionine metabolism caused by a defective glycine N-methyltransferase (GNMT). GNMT catalyzes the conversion of glycine into N-methylglycine (sarcosine) using S-adenosylmethionine (SAM or AdoMet). This disorder is characterized by a large accumulation of methionine in the plasma and transaminases in the serum. Symptoms of the disorder include hepatomegaly.

Reactions
1. L-Homoserine + L-Serine => L-Cystathionine + Water; enzyme: Cystathionine beta-synthase (Cbs); EC 4.2.1.22; in Cytosol
2. L-Cystathionine + Water => L-Cysteine + 2-Ketobutyric acid; enzyme: Cystathionine gamma-lyase (Cth); EC 4.4.1.1; in Cytosol
3. L-Cystathionine => Homocysteine; enzyme: Betaine--homocysteine S-methyltransferase 1 (Bhmt2); EC 2.1.1.5; in Cytosol
4. L-Serine + Homocysteine => Water + L-Cystathionine; enzyme: Cystathionine beta-synthase (Cbs); EC 4.2.1.22; in Cytosol
5. S-Adenosylmethionine => Carbon dioxide + S-Adenosylmethioninamine; enzyme: S-adenosylmethionine decarboxylase proenzyme (Amd2); EC 4.1.1.50; in Cytosol
6. S-Adenosylmethioninamine + Putrescine => 5'-Methylthioadenosine + Spermidine; enzyme: Spermidine synthase (Srm); EC 2.5.1.16; in Cytosol
7. Phosphate + 5'-Methylthioadenosine => 5-Methylthioribose 1-phosphate + L-Methionine; enzyme: S-methyl-5'-thioadenosine phosphorylase; EC 2.4.2.28; in Cytosol
8. L-Methionine + oxidized thioredoxin => Methionine sulfoxide + reduced thioredoxin; enzyme: Methionine-R-sulfoxide reductase B1 (Msrb1); EC 1.8.4.-; in Mitochondrion
9. tRNA(Met) + Adenosine triphosphate + L-Methionine => Adenosine monophosphate + Pyrophosphate + L-Methionyl-tRNA(Met); enzyme: Methionine--tRNA ligase, cytoplasmic (Mars1); EC 6.1.1.10; in Cytosol
10. L-Methionyl-tRNA(Met) + 10-Formyltetrahydrofolate => Tetrahydrofolic acid + N-formylmethionyl-tRNA(fMet); enzyme: Methionyl-tRNA formyltransferase, mitochondrial (Mtfmt); EC 2.1.2.9; in Cytosol
11. Tetrahydrofolic acid + L-Serine => Glycine + 5,10-Methylene-THF + Water; enzyme: Serine hydroxymethyltransferase, cytosolic (Shmt1); EC 2.1.2.1; in Cytosol
12. S-Adenosylmethionine + Glycine => S-Adenosylhomocysteine + Sarcosine; enzyme: DNA (cytosine-5)-methyltransferase 1 (Dnmt1); EC 2.1.1.37; in Nucleus
13. NADH + 5,10-Methylene-THF => NAD + 5-Methyltetrahydrofolic acid; enzyme: Methylenetetrahydrofolate reductase (Mthfr); EC 1.5.1.20; in Cytosol
14. 5-Methyltetrahydrofolic acid + Homocysteine => Tetrahydrofolic acid + L-Methionine; enzyme: Methionine synthase (Mtr); EC 2.1.1.13; in Cytosol
15. Oxygen + L-Methionine + Water => 2-Oxo-4-methylthiobutanoic acid + Ammonia + Hydrogen peroxide; enzyme: Amine oxidase [flavin-containing] B (Maob); EC 1.4.3.2; in Cytosol
16. Adenosine triphosphate + L-Methionine + Water => Phosphate + Pyrophosphate + S-Adenosylmethionine; enzyme: S-adenosylmethionine synthase (Mat2a, Mat2b); EC 2.5.1.6; in Cytosol
17. L-Methionine + oxidized thioredoxin => Methionine sulfoxide + reduced thioredoxin; enzyme: Methionine-R-sulfoxide reductase B3, mitochondrial (Msrb3); EC 1.8.4.-; in Mitochondrion
18. Choline + Acceptor => Reduced acceptor + Betaine; enzyme: Choline dehydrogenase, mitochondrial (Chdh); EC 1.1.99.1; in Mitochondrion
19. Betaine + Homocysteine => Dimethylglycine + L-Methionine; enzyme: Betaine--homocysteine S-methyltransferase 1 (Bhmt2); EC 2.1.1.5; in Cytosol
20. S-Adenosylhomocysteine + Water => Adenosine + Homocysteine; enzyme: Adenosylhomocysteinase (Ahcyl1); EC 3.3.1.1; in Cytosol

Linked pathways
Sulfate/Sulfite Metabolism (SMP0000041) via Homocysteine; Glycine and Serine Metabolism (SMP0000004) via L-Homoserine; Cysteine Metabolism (SMP0000013) via L-Cysteine

Proteins
Amine oxidase [flavin-containing] B (Maob, Q8BW75); Methionine adenosyltransferase 2 subunit beta (Mat2b, Q99LB6); Methionine--tRNA ligase, cytoplasmic (Mars1, Q68FL6); S-adenosylmethionine synthase isoform type-2 (Mat2a, Q3THS6); S-adenosylhomocysteine hydrolase-like protein 1 (Ahcyl1, Q80SW1); Methionyl-tRNA formyltransferase, mitochondrial (Mtfmt, Q9D799); Methylenetetrahydrofolate reductase (Mthfr, F6Z4F8); Methionine synthase (Mtr, A6H5Y3); Serine hydroxymethyltransferase, cytosolic (Shmt1, P50431); S-methylmethionine--homocysteine S-methyltransferase BHMT2 (Bhmt2, Q91WS4); DNA (cytosine-5)-methyltransferase 1 (Dnmt1, P13864); Cystathionine gamma-lyase (Cth, Q8VCN5); Cystathionine beta-synthase (Cbs, Q91WT9); Methionine-R-sulfoxide reductase B1 (Msrb1, Q9JLC3); Methionine-R-sulfoxide reductase B3, mitochondrial (Msrb3, Q8BU85); Choline dehydrogenase, mitochondrial (Chdh, Q8BJ64); Spermidine synthase (Srm, Q64674); S-adenosylmethionine decarboxylase proenzyme 2 (Amd2, D3Z6H8)

Metabolites
10-Formyltetrahydrofolate; 2-Ketobutyric acid; 2-Oxo-4-methylthiobutanoic acid; 5'-Methylthioadenosine; 5,10-Methylene-THF; 5-Methyltetrahydrofolic acid; 5-Methylthioribose 1-phosphate; Acceptor; Adenosine; Adenosine monophosphate; Adenosine triphosphate; Ammonia; Carbon dioxide; Choline; Dimethylglycine; Glycine; Homocysteine; Hydrogen peroxide; L-Cystathionine; L-Cysteine; L-Homoserine; L-Methionine; L-Serine; Methionine sulfoxide; NAD; NADH; Oxygen; Phosphate; Putrescine; Pyrophosphate; Reduced acceptor; S-Adenosylhomocysteine; S-Adenosylmethioninamine; S-Adenosylmethionine; Sarcosine; Spermidine; Tetrahydrofolic acid; Water; oxidized thioredoxin; reduced thioredoxin; Betaine

References
PMID 11596649, PMID 16779654, PMID 11063567, PMID 19468303, PMID 15489334, PMID 9680386, PMID 16141072, PMID 21183079, PMID 15038791